Cobalamine/B12 biosynthesis in Saprospira grandis Lewin

Genome GCF_000250635.1 (Bacteroidota); 1 of 24 orthologous groups present.

- PduO, Cob(II)alamin adenosyltransferase (COG2096; EC 2.5.1.17): SGRA_RS06130 (WP_015691744.1, 185 aa)
Not found in this genome: CysG (COG0007), CobF (COG2243), CobJ (COG1010), CobM (COG2875), CobK (COG2099), CobL (COG2241), CobL (COG2242), CobH (COG2082), CobB (COG1797), CobN (COG1429), CobT2 (COG4547), BtuR (COG2109), CobQ (COG1492), CbiB (COG1270), CobY (COG2266), CobU (COG2087), CobS (COG0368), CbiK (COG4822), SirB (COG2138), CbiG (COG2073), CbiD (COG1903), CobT (COG2038), CbiZ (COG1865)
